WALNUT_00005535 targets
Juglans regia, PlantRegMap

Method: promoter scan with the factor's binding motif, no further support

Genes with the motif in their promoter (189):
WALNUT_00012698, WALNUT_00004788, WALNUT_00029987, WALNUT_00021743, WALNUT_00020722, WALNUT_00018885, WALNUT_00023748, WALNUT_00004625, WALNUT_00011463, WALNUT_00009202, WALNUT_00013129, WALNUT_00015989, WALNUT_00023854, WALNUT_00011317, WALNUT_00001339, WALNUT_00024483, WALNUT_00031068, WALNUT_00007362, WALNUT_00020757, WALNUT_00025811, WALNUT_00022087, WALNUT_00018716, WALNUT_00009510, WALNUT_00022267, WALNUT_00019055,
WALNUT_00000683, WALNUT_00004475, WALNUT_00025974, WALNUT_00012251, WALNUT_00005336, WALNUT_00008482, WALNUT_00026436, WALNUT_00011281, WALNUT_00002779, WALNUT_00009397, WALNUT_00030330, WALNUT_00012644, WALNUT_00016387, WALNUT_00027825, WALNUT_00029096, WALNUT_00021488, WALNUT_00029977, WALNUT_00007840, WALNUT_00005218, WALNUT_00008082, WALNUT_00020173, WALNUT_00028947, WALNUT_00020917, WALNUT_00006538, WALNUT_00024918,
WALNUT_00028912, WALNUT_00004242, WALNUT_00017176, WALNUT_00007734, WALNUT_00008018, WALNUT_00022428, WALNUT_00024530, WALNUT_00012970, WALNUT_00022806, WALNUT_00020349, WALNUT_00017700, WALNUT_00018646, WALNUT_00015156, WALNUT_00010938, WALNUT_00014912, WALNUT_00011659, WALNUT_00014481, WALNUT_00027959, WALNUT_00018485, WALNUT_00013185, WALNUT_00031200, WALNUT_00014465, WALNUT_00017680, WALNUT_00014310, WALNUT_00031353,
WALNUT_00012373, WALNUT_00009150, WALNUT_00010997, WALNUT_00022749, WALNUT_00020930, WALNUT_00010075, WALNUT_00006362, WALNUT_00009681, WALNUT_00008149, WALNUT_00002903, WALNUT_00016533, WALNUT_00018746, WALNUT_00013230, WALNUT_00023107, WALNUT_00015736, WALNUT_00026222, WALNUT_00022180, WALNUT_00004175, WALNUT_00008146, WALNUT_00020117, WALNUT_00023438, WALNUT_00028385, WALNUT_00008331, WALNUT_00022212, WALNUT_00000365,
WALNUT_00015048, WALNUT_00008402, WALNUT_00013070, WALNUT_00003843, WALNUT_00013967, WALNUT_00002486, WALNUT_00012942, WALNUT_00014716, WALNUT_00010219, WALNUT_00010186, WALNUT_00023738, WALNUT_00006581, WALNUT_00016940, WALNUT_00028656, WALNUT_00009191, WALNUT_00020277, WALNUT_00016700, WALNUT_00016207, WALNUT_00031672, WALNUT_00012740, WALNUT_00010535, WALNUT_00028654, WALNUT_00002990, WALNUT_00020692, WALNUT_00012398,
WALNUT_00022523, WALNUT_00008430, WALNUT_00013175, WALNUT_00014285, WALNUT_00022438, WALNUT_00011020, WALNUT_00022226, WALNUT_00022430, WALNUT_00008948, WALNUT_00022426, WALNUT_00000944, WALNUT_00013880, WALNUT_00025254, WALNUT_00028474, WALNUT_00011576, WALNUT_00023216, WALNUT_00000764, WALNUT_00011143, WALNUT_00031881, WALNUT_00019873, WALNUT_00023600, WALNUT_00029888, WALNUT_00018103, WALNUT_00013721, WALNUT_00012424,
WALNUT_00023259, WALNUT_00000554, WALNUT_00009602, WALNUT_00024131, WALNUT_00003651, WALNUT_00008493, WALNUT_00027181, WALNUT_00021539, WALNUT_00005189, WALNUT_00011545, WALNUT_00000718, WALNUT_00017517, WALNUT_00002125, WALNUT_00007427, WALNUT_00006482, WALNUT_00002592, WALNUT_00016647, WALNUT_00000772, WALNUT_00027160, WALNUT_00018529, WALNUT_00018771, WALNUT_00005226, WALNUT_00027188, WALNUT_00000486, WALNUT_00021415,
WALNUT_00010802, WALNUT_00028353, WALNUT_00025741, WALNUT_00019271, WALNUT_00004420, WALNUT_00025988, WALNUT_00003179, WALNUT_00004814, WALNUT_00017359, WALNUT_00015043, WALNUT_00000485, WALNUT_00023335, WALNUT_00006635, WALNUT_00027743
